Organism: Sphaerobacter thermophilus DSM 20745, genome GCF_000024985.1 (Other_Bacteria); 7 of 11 orthologous groups of one pathway present.

- Gdh, Glucose 1-dehydrogenase (COG1063; EC 1.1.1.47): STHE_RS00670 (WP_012870624.1, 408 aa), STHE_RS01035 (WP_012870697.1, 388 aa), STHE_RS16545 (WP_012873746.1, 336 aa), STHE_RS17100 (WP_012873859.1, 401 aa)
- GntF, Gluconate kinase (COG1070; EC 2.7.1.12): STHE_RS09250 (WP_012872309.1, 514 aa)
- Gad, Gluconate dehydratase (COG4948; EC 4.2.1.39): STHE_RS15110 (WP_012873455.1, 356 aa)
- CutA, Glyceraldehyde dehydrogenase large chain (COG1529; EC 1.2.99.8): STHE_RS01155 (WP_012870721.1, 797 aa), STHE_RS01275 (WP_012870745.1, 755 aa), STHE_RS01280 (WP_012870746.1, 772 aa), STHE_RS07075 (WP_012871881.1, 785 aa), STHE_RS07115 (WP_012871889.1, 772 aa), STHE_RS11590 (WP_012872772.1, 809 aa), STHE_RS13915 (WP_012873228.1, 784 aa), STHE_RS14080 (WP_012873260.1, 785 aa), STHE_RS15905 (WP_012873616.1, 753 aa)
- CutB, Glyceraldehyde dehydrogenase medium chain (COG1319; EC 1.2.99.8): STHE_RS01145 (WP_012870719.1, 288 aa), STHE_RS07080 (WP_012871882.1, 287 aa), STHE_RS11580 (WP_012872770.1, 290 aa), STHE_RS13925 (WP_012873230.1, 292 aa), STHE_RS14090 (WP_012873262.1, 292 aa)
- CutC, Glyceraldehyde dehydrogenase small chain (COG2080; EC 1.2.99.8): STHE_RS01140 (WP_012870718.1, 169 aa), STHE_RS07070 (WP_012871880.1, 164 aa), STHE_RS11585 (WP_012872771.1, 173 aa), STHE_RS13920 (WP_012873229.1, 178 aa), STHE_RS14085 (WP_012873261.1, 155 aa), STHE_RS17290 (WP_012873897.1, 120 aa)
- GckA, Glycerate 2-kinase (COG2379; EC 2.7.1.165): STHE_RS02465 (WP_012870987.1, 439 aa)
Not found in this genome: Gld (COG2303), Gnl (COG3386), GntK (COG3265), GarK (COG1929)

Pathway or system: Non-phosphorylated Entner-Doudoroff pathway.
